# Bacterial secretion system - Niallia sp. Man26
KEGG pathway nil03070
Organism: Niallia sp. Man26 (Prokaryotes > Bacteria > Bacilli > Niallia)
Genes are placed on KEGG's reference pathway by orthology. The organism may not use every step.
Only part of this genome's gene assignments is listed here.
Class: Environmental Information Processing > Membrane transport

## Genes
  secA (L8T27_016780): preprotein translocase subunit SecA [K03070; EC 7.4.2.8]
  secE (L8T27_000630): preprotein translocase subunit SecE [K03073]
  secG (L8T27_016395): preprotein translocase subunit SecG [K03075]
  secY (L8T27_000805): preprotein translocase subunit SecY [K03076]
  ffh (L8T27_006980): signal recognition particle subunit SRP54 [K03106; EC 3.6.5.4]
  ftsY (L8T27_006960): fused signal recognition particle receptor [K03110]
  yajC (L8T27_014035): preprotein translocase subunit YajC [K03210]
  yidC (L8T27_009225): YidC/Oxa1 family membrane protein insertase [K03217]
  spoIIIJ (L8T27_019410): YidC/Oxa1 family membrane protein insertase [K03217]
  secDF (L8T27_014010): SecD/SecF fusion protein [K12257]
